Organism: Pelagimonas varians. Proteins placed by automatic annotation (unreviewed entries).

Member: tRNA (guanine(46)-N(7))-methyltransferase (EC 2.1.1.33). Genes: trmB (PEV8663_00680, A0A238JZI2)
  guanosine(46) in tRNA + S-adenosyl-L-methionine = N(7)-methylguanosine(46) in tRNA + S-adenosyl-L-homocysteine [RHEA:42708]

Pathway: N(7)-methylguanine-tRNA biosynthesis (trna modification) in Pelagimonas varians.
